Glycerol degradation via glycerol kinase pathway in Halanaerobium saccharolyticum subsp. saccharolyticum DSM 6643

Class: Polyol metabolism. Proteins placed by automatic annotation (unreviewed entries).

Sub-pathway: sn-glycerol 3-phosphate from glycerol
Step 1 of 1: glycerol kinase (EC 2.7.1.30). Genes: glpK (HSACCH_00920, M5DZU8)
  glycerol + ATP = sn-glycerol 3-phosphate + ADP + H(+) [RHEA:21644]
